AGORA2 Fusobacterium nucleatum 13 3C: Purine catabolism
Organism: Fusobacterium nucleatum 13 3C
6 reactions and 2 genes.

- H2O + IMP -> Inosine + phosphate in the cytosol. 5-Nucleotidase (IMP) (EC 3.1.3.5, 3.1.3.99), encoded by HMPREF2085_RS07895.
- Inosine + phosphate <-> Hypoxanthine + alpha-D-Ribose 1-phosphate in the cytosol. Purine-Nucleoside Phosphorylase (Inosine) (EC 2.4.2.1, 2.4.2.15), encoded by HMPREF2085_RS10365.
- Deoxyinosine + phosphate <-> 2-Deoxy-D-ribose 1-phosphate + Hypoxanthine in the cytosol. Purine-Nucleoside Phosphorylase (Deoxyinosine) (EC 2.4.2.1, 2.4.2.4), encoded by HMPREF2085_RS10365.
- 2-deoxyadenosine + phosphate <-> 2-Deoxy-D-ribose 1-phosphate + Adenine in the cytosol. Purine-Nucleoside Phosphorylase (Deoxyadenosine) (EC 2.4.2.1), encoded by HMPREF2085_RS10365.
- Deoxyguanosine + phosphate <-> 2-Deoxy-D-ribose 1-phosphate + Guanine in the cytosol. Purine-Nucleoside Phosphorylase (Deoxyguanosine) (EC 2.4.2.1, 2.4.2.4), encoded by HMPREF2085_RS10365.
- Guanosine + phosphate <-> Guanine + alpha-D-Ribose 1-phosphate in the cytosol. Purine-Nucleoside Phosphorylase (Guanosine) (EC 2.4.2.1, 2.4.2.15), encoded by HMPREF2085_RS10365.